# Propanoate metabolism - Bacteroides mucinivorans CG01
KEGG pathway bmuc00640
Organism: Bacteroides mucinivorans CG01
Projected from a reference pathway through KEGG orthologs, so not all of it need apply to this organism.
Only part of this genome's gene assignments is listed here.
Class: Metabolism > Carbohydrate metabolism

Reactions:
* (R)-Methylmalonyl-CoA <=> Succinyl-CoA (R00833, EC 5.4.99.2). Catalysed by methylmalonyl-CoA mutase: mutA (VCM39_04670), scpA (VCM39_04675).
* Propanoyl phosphate <=> Propanoyl-CoA. Propanoyl-CoA + Orthophosphate <=> Propanoyl phosphate + CoA (R00921, EC 2.3.1.8). Catalysed by phosphate acetyltransferase: pta (VCM39_19940).
* 2-Oxobutanoate <=> Propanoyl-CoA. 2-Oxobutanoate + CoA <=> Propanoyl-CoA + Formate (R06987, EC 2.3.1.54). Catalysed by formate C-acetyltransferase: pflB (VCM39_14870).
* Enzyme N6-(dihydrolipoyl)lysine => Enzyme N6-(lipoyl)lysine. Enzyme N6-(dihydrolipoyl)lysine + NAD+ <=> Enzyme N6-(lipoyl)lysine + NADH + H+ (R07618, EC 1.8.1.4). Catalysed by dihydrolipoyl dehydrogenase: lpdA (VCM39_13895), lpdA (VCM39_22475).
* Propanoate <=> Propanoyl phosphate. ATP + Propanoate <=> ADP + Propanoyl phosphate (R01353, EC 2.7.2.1). Catalysed by acetate kinase: VCM39_19935.
* Acetyl-CoA => Malonyl-CoA. ATP + Acetyl-CoA + HCO3- <=> ADP + Orthophosphate + Malonyl-CoA (R00742, EC 6.4.1.2). Catalysed by acetyl-CoA carboxylase, biotin carboxylase subunit: accC (VCM39_05165), accC (VCM39_20300).
* Propane-1,2-diol <=> (S)-Lactaldehyde. Propane-1,2-diol + NAD+ <=> (S)-Lactaldehyde + NADH + H+ (R02257, EC 1.1.1.77). Catalysed by lactaldehyde reductase: fucO (VCM39_19455).
